methylerythritol phosphate pathway I in Roseitalea porphyridii
Subsystem of Roseitalea-porphyridii (paromita98/RECONSTRUCTION-OF-GENOME-SCALE-METABOLIC-MODEL), a genome-scale metabolic model of Roseitalea porphyridii. It holds 13 reactions and 5 genes.

1. CTP: 2-C-Methyl-D-erythritol 4-phosphate cytidylyltransferase, EC 2.7.7.60
   CTP + 2-C-methyl-D-erythritol4-phosphate ⇌ PPi + 4--cytidine5-diphospho-2-C-methyl-D-erythritol  (cytosol)
   Genes: NZ_CP036532_1_1819332_1818148
   KEGG R05633; MetaNetX MNXR96807

2. ATP:4-(Cytidine 5'-diphospho)-2-C-methyl-D-erythritol 2-phosphotransferase, EC 2.7.1.148
   ATP + 4--cytidine5-diphospho-2-C-methyl-D-erythritol → H+ + ADP + 2-phospho-4--cytidine5-diphospho-2-C-methyl-D-erythritol  (cytosol)
   KEGG R05634; MetaNetX MNXR96558

3. 2-Phospho-4-(cytidine 5'-diphospho)-2-C-methyl-D-erythritol CMP-lyase (cyclizing), EC 4.6.1.12
   2-phospho-4--cytidine5-diphospho-2-C-methyl-D-erythritol → CMP + 2-C-methyl-D-erythritol2-4-cyclodiphosphate  (cytosol)
   Genes: NZ_CP036532_1_1819332_1818148
   KEGG R05637; MetaNetX MNXR101424

4. 2C-methyl-D-erythritol 2,4 cyclodiphosphate dehydratase, EC 1.17.7.3
   H+ + NADH + 2-C-methyl-D-erythritol2-4-cyclodiphosphate → H2O + NAD + 1-Hydroxy-2-methyl-2-butenyl 4-diphosphate  (cytosol)
   Genes: NZ_CP036532_1_153444_154676

5. isopentenyl-diphosphate:NAD(P)+ oxidoreductase, EC 1.17.7.4, 1.17.1.2
   H+ + NADPH + 1-Hydroxy-2-methyl-2-butenyl 4-diphosphate → H2O + NADP + Isopentenyldiphosphate  (cytosol)
   Genes: NZ_CP036532_1_1008268_1009209

6. Isopentenyl-diphosphate delta3-delta2-isomerase, EC 5.3.3.2
   Isopentenyldiphosphate ⇌ DMAPP  (cytosol)
   KEGG R01123; MetaNetX MNXR100796

7. 1-hydroxy-2-methyl-2-(E)-butenyl 4-diphosphate reductase (dmpp), EC 1.17.7.4, 1.17.1.2
   H2O + NAD + DMAPP → H+ + NADH + 1-Hydroxy-2-methyl-2-butenyl 4-diphosphate  (cytosol)
   Genes: NZ_CP036532_1_1008268_1009209

8. dimethyallyl diphosphate:NADP+ oxidoreductase, EC 1.17.7.4, 1.17.1.2
   H+ + NADPH + 1-Hydroxy-2-methyl-2-butenyl 4-diphosphate → H2O + NADP + DMAPP  (cytosol)
   Genes: NZ_CP036532_1_1008268_1009209

9. isopentenyl-diphosphate:NAD+ oxidoreductase, EC 1.17.7.4, 1.17.1.2
   H+ + NADH + 1-Hydroxy-2-methyl-2-butenyl 4-diphosphate → H2O + NAD + Isopentenyldiphosphate  (cytosol)
   Genes: NZ_CP036532_1_1008268_1009209

10. (E)-4-hydroxy-3-methylbut-2-enyl-diphosphate synthase, EC 1.17.7.3
   2 H+ + 2-C-methyl-D-erythritol2-4-cyclodiphosphate + 2 Reducedferredoxin → H2O + 1-Hydroxy-2-methyl-2-butenyl 4-diphosphate + 2 Oxidizedferredoxin  (cytosol)
   Genes: NZ_CP036532_1_153444_154676

11. 1-Deoxy-D-xylulose-5-phosphate pyruvate-lyase (carboxylating), EC 2.2.1.7, 4.1.3.37
   H+ + Pyruvate + Glyceraldehyde3-phosphate → CO2 + 1-deoxy-D-xylulose5-phosphate  (cytosol)
   Genes: NZ_CP036532_1_1082504_1084396
   KEGG R05636; MetaNetX MNXR97831

12. 1-Deoxy-D-xylulose-5-phosphate isomeroreductase, EC 1.1.1.267
   NADP + 2-C-methyl-D-erythritol4-phosphate ⇌ H+ + NADPH + 1-deoxy-D-xylulose5-phosphate  (cytosol)
   Genes: NZ_CP036532_1_1080906_1082195
   KEGG R05688; MetaNetX MNXR97830

13. Isopentenyl phosphate isomerase, EC 5.3.3.2
   Isopentenyl phosphate ⇌ DMAP  (cytosol)

Genes: NZ_CP036532_1_1819332_1818148, NZ_CP036532_1_1082504_1084396, NZ_CP036532_1_1080906_1082195, NZ_CP036532_1_1008268_1009209, NZ_CP036532_1_153444_154676